Pathway: Monobactam biosynthesis - Flaviflexus salsibiostraticola
KEGG pathway fsl00261
Organism: Flaviflexus salsibiostraticola (Prokaryotes > Bacteria > Actinomycetota > Flaviflexus)
The steps and any description are KEGG's general ones. This genome's genes are matched to them by orthology.
Class: Metabolism > Biosynthesis of other secondary metabolites

Monobactams are beta-lactam antibiotics containing a monocyclic beta-lactam nucleus, which is structurally different from penicillin and cephalosporin core structures with another fused ring. This diagram shows biosynthesis of nocardicin A, a naturally occurring monobactam, via the pentapeptide formed by condensation of L-4-hydroxyphenylglycine (L-pHPG), L-arginine and L-serine. Other naturally occurring monobactams are also shown but the biosynthetic pathway is not yet fully characterized. Sulfazecin and other 3-aminomonobactamic acid derivatives are derived from serine or threonine, and tabtoxinine-beta-lactam is a phytotoxin. Aztreonam, a synthetic monobactam originally isolated as SQ 26,180 from Chromobacterium violaceum, is the first clinically used monobactam.

[Reactions]
L-Aspartate => 4-Phospho-L-aspartate. ATP + L-Aspartate <=> ADP + 4-Phospho-L-aspartate (R00480, EC 2.7.2.4). Catalysed by aspartate kinase: EJO69_09485.
Pyruvate + L-Aspartate 4-semialdehyde => (2S,4S)-4-Hydroxy-2,3,4,5-tetrahydrodipicolinate. L-Aspartate 4-semialdehyde + Pyruvate <=> (2S,4S)-4-Hydroxy-2,3,4,5-tetrahydrodipicolinate + H2O (R10147, EC 4.3.3.7). Catalysed by 4-hydroxy-tetrahydrodipicolinate synthase: dapA (EJO69_00310).
(2S,4S)-4-Hydroxy-2,3,4,5-tetrahydrodipicolinate => 2,3,4,5-Tetrahydrodipicolinate. 2,3,4,5-Tetrahydrodipicolinate + NAD+ + H2O <=> (2S,4S)-4-Hydroxy-2,3,4,5-tetrahydrodipicolinate + NADH + H+ (R04198, EC 1.17.1.8). Catalysed by 4-hydroxy-tetrahydrodipicolinate reductase: EJO69_00300.
(2S,4S)-4-Hydroxy-2,3,4,5-tetrahydrodipicolinate => 2,3,4,5-Tetrahydrodipicolinate. 2,3,4,5-Tetrahydrodipicolinate + NADP+ + H2O <=> (2S,4S)-4-Hydroxy-2,3,4,5-tetrahydrodipicolinate + NADPH + H+ (R04199, EC 1.17.1.8). Catalysed by 4-hydroxy-tetrahydrodipicolinate reductase: EJO69_00300.

[Other genes on the map]
EJO69_09490: aspartate-semialdehyde dehydrogenase [K00133; EC 1.2.1.11]

[Compounds on the reference map, across all species]
S-Adenosyl-L-methionine; Pyruvate; L-Aspartate; Sulfate; L-Arginine; L-Serine; L-Tyrosine; L-Threonine; Adenylyl sulfate; L-Aspartate 4-semialdehyde; Isonocardicin A; 3-(4-Hydroxyphenyl)pyruvate; Nocardicin E; Nocardicin A; 4-Phospho-L-aspartate; (S)-4-Hydroxymandelate; 4-Hydroxyphenylglyoxylate; 2,3,4,5-Tetrahydrodipicolinate; N-Acetyl-L-2-amino-6-oxopimelate; L-4-Hydroxyphenylglycine; SQ 26180; Nocardicin C; Isonocardicin C; Nocardicin G; (2S,4S)-4-Hydroxy-2,3,4,5-tetrahydrodipicolinate; C20911; C20912; C20913; C20914; C20915; C20916; Tabtoxin; Tabtoxinine-beta-lactam; Isotabtoxin; Tabtoxinine-delta-lactam; N1-Acetyl-tabtoxinine-beta-lactam; Sulfazecin; MM 42842; 3alpha-Hydroxy-3-aminoacylmonobactamic acid

[Related pathways]
Alanine, aspartate and glutamate metabolism; Glycine, serine and threonine metabolism; Lysine biosynthesis; Phenylalanine, tyrosine and tryptophan biosynthesis
